Organism: Salvia bowleyana
Source: MapMan bin assignment (PLAZA 5.0)

Genes assigned to this bin (1):
- SalBow6G6011

MapMan bin: Protein biosynthesis > organelle machinery > translation termination > peptide chain release factor (PrfB)
Identifier: 17.7.5.2
Parent bin: Protein biosynthesis > organelle machinery > translation termination
